Carbohydrate-active enzymes of one genome, by CAZy family (locus or protein name [GenBank protein]).
Glycoside Hydrolases (GH) in 54 proteins; GlycosylTransferases (GT) in 25 proteins; Polysaccharide Lyases (PL) in 2 proteins; Carbohydrate Esterases (CE) in 4 proteins; Auxiliary Activitys (AA) in 2 proteins; Carbohydrate-Binding Modules (CBM) in 7 proteins

GH1
  C0649_04265 [QAA19286.1]
  C0649_01585 [QAA18813.1]
  C0649_13595 (LacG) [QAA21003.1]
  C0649_08880 [QAA20126.1]
  C0649_03125 [QAA19083.1]
  C0649_11025 [QAA20500.1]
  C0649_02995 [QAA19061.1]
  C0649_09120 [QAA20168.1]
GH2
  C0649_06010 [QAA19603.1]
GH4
  C0649_14450 [QAA21148.1]
  C0649_04260 [QAA19285.1]
  C0649_05665 [QAA19539.1]
GH13
  C0649_02250 (TreC) [QAA18933.1]
  C0649_01490 (fragment) [QAA18794.1]
  C0649_14480 (GtfA) [QAA21154.1]
  C0649_07135 [QAA19812.1]
  C0649_01810 [QAA18855.1]
  C0649_14475 (fragment) [QAA21153.1]
  C0649_01495 (fragment) [QAA18795.1]
GH18+CBM12
  C0649_10800 [QAA20458.1]
GH18+CBM5
  C0649_03665 (fragment) [QAA19174.1]
GH23
  C0649_08775 [QAA20107.1]
GH28
  C0649_12050 [QAA20688.1]
  C0649_12015 [QAA20683.1]
GH32
  C0649_01480 [QAA18793.1]
  C0649_13555 [QAA20997.1]
GH35
  C0649_11575 [QAA20603.1]
GH36
  C0649_01270 [QAA18756.1]
  C0649_06005 [QAA19602.1]
  C0649_14470 [QAA21152.1]
GH38
  C0649_12140 [QAA20704.1]
  C0649_13010 [QAA20837.1]
GH43
  C0649_11305 [QAA20552.1]
GH65
  C0649_14360 [QAA21135.1]
  C0649_02030 [QAA18895.1]
GH73
  C0649_13980 [QAA21071.1]
  C0649_08245 [QAA20011.1]
  C0649_12880 [QAA20814.1]
  C0649_02205 [QAA18925.1]
  C0649_12885 [QAA20815.1]
GH73+CBM50
  C0649_07610 [QAA19897.1]
GH73+CBM50+CBM50+CBM50+CBM50+CBM50+CBM50
  C0649_12265 [QAA20726.1]
GH88
  C0649_11570 [QAA20602.1]
  C0649_04845 [QAA19384.1]
GH92
  C0649_12155 [QAA20707.1]
GH105
  C0649_01025 [QAA18714.1]
GH125
  C0649_12145 [QAA20705.1]
GH154
  C0649_11585 [QAA20605.1]
GH170
  C0649_03240 [QAA19103.1]
  C0649_07680 [QAA19911.1]
  C0649_03010 [QAA19064.1]
GHnc
  C0649_05110 [QAA19435.1]
  C0649_06470 [QAA19693.1]
GT1
  C0649_04385 (fragment) [QAA19309.1]
  C0649_04380 (fragment) [QAA19308.1]
GT2
  C0649_09720 [QAA20267.1]
  C0649_09780 [QAA20279.1]
  C0649_04400 [QAA19312.1]
  C0649_01900 [QAA18872.1]
  C0649_09710 [QAA20265.1]
  C0649_09790 [QAA20281.1]
  C0649_02805 [QAA19029.1]
  C0649_09715 [QAA20266.1]
  C0649_01210 [QAA18745.1]
GT2+GT2
  C0649_09730 [QAA20269.1]
GT4
  C0649_09500 [QAA20225.1]
  C0649_09495 [QAA20224.1]
GT8
  C0649_06725 [QAA19735.1]
  C0649_06730 [QAA19736.1]
GT28
  C0649_09955 (MurG) [QAA20310.1]
GT32
  C0649_04390 [QAA19310.1]
GT51
  C0649_07565 [QAA19889.1]
  C0649_12125 [QAA20701.1]
  C0649_04195 [QAA19273.1]
GT119
  C0649_08015 [QAA19971.1]
  C0649_06895 [QAA19766.1]
  C0649_02840 [QAA19034.1]
GTnc
  C0649_09785 [QAA20280.1]
PL8
  C0649_11510 [QAA20591.1]
PL9
  C0649_02690 [QAA19010.1]
CE4
  C0649_03840 [QAA19208.1]
CE8
  C0649_12040 (fragment) [QAA20687.1]
CE9
  C0649_08315 (NagA) [QAA20024.1]
CE12
  C0649_12105 [QAA20697.1]
AA10
  C0649_10815 [QAA20461.1]
  C0649_09580 [QAA20240.1]
CBM34+GH13
  C0649_06985 [QAA19783.1]
CBM50
  C0649_02500 [QAA18974.1]
  C0649_07885 [QAA19949.1]

Name of this entry: Enterococcus faecium CBA7134.